AGORA2 Dorea formicigenerans ERR2221275: Thiamine metabolism
Organism: Dorea formicigenerans ERR2221275
9 reactions and 11 genes.

1. 4-amino-5-hydroxymethyl-2-methylpyrimidine synthetase
   5-amino-1-(5-phospho-D-ribosyl)imidazole + H2O -> 4-Amino-5-hydroxymethyl-2-methylpyrimidine + glycolaldehyde + 0.5 O2 + phosphate  (cytosol)
   Genes: ERR2221275.contigs.RAST.CDS.3314
   MetaNetX MNXR80464

2. hydroxymethylpyrimidine kinase (ATP), EC 2.7.1.49
   4-Amino-5-hydroxymethyl-2-methylpyrimidine + ATP -> 4-Amino-2-methyl-5-phosphomethylpyrimidine + ADP + H+  (cytosol)
   Genes: ERR2221275.contigs.RAST.CDS.3045
   MetaNetX MNXR2985

3. phosphomethylpyrimidine kinase, EC 2.7.4.7
   4-Amino-2-methyl-5-phosphomethylpyrimidine + ATP -> 2-Methyl-4-amino-5-hydroxymethylpyrimidine diphosphate + ADP  (cytosol)
   Genes: ERR2221275.contigs.RAST.CDS.3045
   MetaNetX MNXR69768

4. thiamine-phosphate diphosphorylase, EC 2.5.1.3
   2-Methyl-4-amino-5-hydroxymethylpyrimidine diphosphate + 4-Methyl-5-(2-phosphoethyl)-thiazole + H+ -> Diphosphate + Thiamin monophosphate  (cytosol)
   Genes: ERR2221275.contigs.RAST.CDS.3043
   MetaNetX MNXR55960

5. thiamine-phosphate kinase, EC 2.7.4.16
   ATP + Thiamin monophosphate -> ADP + Thiamine diphosphate  (cytosol)
   Genes: ERR2221275.contigs.RAST.CDS.2502

6. 4-amino-2-methyl-5-phosphomethylpyrimidine synthetase
   5-amino-1-(5-phospho-D-ribosyl)imidazole + H2O + NAD+ -> 4-Amino-2-methyl-5-phosphomethylpyrimidine + 2 Formate + 3 H+ + NADH  (cytosol)
   MetaNetX MNXR68362

7. hydroxyethylthiazole kinase, EC 2.7.1.50
   4-Methyl-5-(2-hydroxyethyl)-thiazole + ATP -> 4-Methyl-5-(2-phosphoethyl)-thiazole + ADP + H+  (cytosol)
   Genes: ERR2221275.contigs.RAST.CDS.3042
   MetaNetX MNXR2946

8. thiazole phosphate synthesis
   ATP + L-cysteine + 1-deoxy-D-xylulose 5-phosphate + L-tyrosine -> 4-Hydroxy-benzyl alcohol + 4-Methyl-5-(2-phosphoethyl)-thiazole + L-alanine + AMP + CO2 + H2O + H+ + Diphosphate  (cytosol)
   Genes: ERR2221275.contigs.RAST.CDS.1196 and unknown genes and ERR2221275.contigs.RAST.CDS.1900 and (ERR2221275.contigs.RAST.CDS.3066 or ERR2221275.contigs.RAST.CDS.2309 or ERR2221275.contigs.RAST.CDS.918) and unknown gene
   MetaNetX MNXR69971

9. Thiamin Pyrophosphokinase (Ec 2.7.6.2)
   ATP + Thiamin -> AMP + H+ + Thiamine diphosphate  (cytosol)
   Genes: ERR2221275.contigs.RAST.CDS.2085
   KEGG R00619; MetaNetX MNXR104886

Genes: ERR2221275.contigs.RAST.CDS.3314, ERR2221275.contigs.RAST.CDS.3042, ERR2221275.contigs.RAST.CDS.3045, ERR2221275.contigs.RAST.CDS.1196, ERR2221275.contigs.RAST.CDS.1900, ERR2221275.contigs.RAST.CDS.3066, ERR2221275.contigs.RAST.CDS.2309, ERR2221275.contigs.RAST.CDS.918, ERR2221275.contigs.RAST.CDS.2085, ERR2221275.contigs.RAST.CDS.2502, ERR2221275.contigs.RAST.CDS.3043